# Riboflavin metabolism - Streptomyces clavuligerus
KEGG pathway sclf00740
Organism: Streptomyces clavuligerus (Prokaryotes > Bacteria > Actinomycetota > Streptomyces)
Genes are placed on KEGG's reference pathway by orthology. The organism may not use every step.
Class: Metabolism > Metabolism of cofactors and vitamins

[Riboflavin biosynthesis, plants and bacteria, GTP => riboflavin/FMN/FAD (module M00125, partly present)]
1) GTP => 2,5-Diamino-6-(5-phospho-D-ribosylamino)pyrimidin-4(3H)-one. GTP + 4 H2O <=> Formate + 2,5-Diamino-6-(5-phospho-D-ribosylamino)pyrimidin-4(3H)-one + 2 Orthophosphate (R00425, EC 3.5.4.25). Catalysed by 3,4-dihydroxy 2-butanone 4-phosphate synthase / GTP cyclohydrolase II: BB341_24545.
2) 2,5-Diamino-6-(5-phospho-D-ribosylamino)pyrimidin-4(3H)-one => 5-Amino-6-(5'-phosphoribosylamino)uracil. 2,5-Diamino-6-(5-phospho-D-ribosylamino)pyrimidin-4(3H)-one + H2O <=> 5-Amino-6-(5'-phosphoribosylamino)uracil + Ammonia (R03459, EC 3.5.4.26). Catalysed by diaminohydroxyphosphoribosylaminopyrimidine deaminase / 5-amino-6-(5-phosphoribosylamino)uracil reductase: BB341_24530.
3) 5-Amino-6-(5'-phosphoribosylamino)uracil => 5-Amino-6-(5'-phospho-D-ribitylamino)uracil. 5-Amino-6-(5'-phospho-D-ribitylamino)uracil + NADP+ <=> 5-Amino-6-(5'-phosphoribosylamino)uracil + NADPH + H+ (R03458, EC 1.1.1.193). Catalysed by diaminohydroxyphosphoribosylaminopyrimidine deaminase / 5-amino-6-(5-phosphoribosylamino)uracil reductase: BB341_24530.
4) 5-Amino-6-(5'-phospho-D-ribitylamino)uracil => 5-Amino-6-(1-D-ribitylamino)uracil. Reaction R07280. No gene is listed for this step.
5) New starting compound: D-Ribulose 5-phosphate => L-3,4-Dihydroxybutan-2-one 4-phosphate. D-Ribulose 5-phosphate <=> L-3,4-Dihydroxybutan-2-one 4-phosphate + Formate (R07281, EC 4.1.99.12). Catalysed by 3,4-dihydroxy 2-butanone 4-phosphate synthase / GTP cyclohydrolase II: BB341_24545.
6) 5-Amino-6-(1-D-ribitylamino)uracil + L-3,4-Dihydroxybutan-2-one 4-phosphate => 6,7-Dimethyl-8-(D-ribityl)lumazine. 5-Amino-6-(1-D-ribitylamino)uracil + L-3,4-Dihydroxybutan-2-one 4-phosphate <=> 6,7-Dimethyl-8-(D-ribityl)lumazine + 2 H2O + Orthophosphate (R04457, EC 2.5.1.78). Catalysed by 6,7-dimethyl-8-ribityllumazine synthase: BB341_24550.
7) 6,7-Dimethyl-8-(D-ribityl)lumazine => Riboflavin. 2 6,7-Dimethyl-8-(D-ribityl)lumazine <=> Riboflavin + 5-Amino-6-(1-D-ribitylamino)uracil (R00066, EC 2.5.1.9). Catalysed by riboflavin synthase: BB341_24535.
8) Riboflavin => FMN. ATP + Riboflavin <=> ADP + FMN (R00549, EC 2.7.1.26). Catalysed by riboflavin kinase / FMN adenylyltransferase: BB341_05885.
9) FMN => FAD. ATP + FMN <=> Diphosphate + FAD (R00161, EC 2.7.7.2). Catalysed by riboflavin kinase / FMN adenylyltransferase: BB341_05885.

[Further reactions]
  Dimethylallyl phosphate + Reduced FMN => Prenylated FMNH2. Dimethylallyl phosphate + Reduced FMN <=> Prenylated FMNH2 + Orthophosphate (R11225, EC 2.5.1.129). Catalysed by flavin prenyltransferase: BB341_10950.
  FMN => Reduced FMN. Reduced FMN + NADP+ <=> FMN + NADPH + H+ (R05706, EC 1.5.1.38). Catalysed by FMN reductase: BB341_14565, BB341_28735.
